A KEGG organism pathway
Organism: Stylophora pistillata (Smooth Cauliflower Coral) (Eukaryotes > Animals > other Eumetazoa > Cnidarians)
Genes are placed on KEGG's reference pathway by orthology. The organism may not use every step.

Reaction sequence 1
(1) Acyl-CoA + Acetyl-CoA => 3-Oxoacyl-CoA. Acyl-CoA + Acetyl-CoA <=> CoA + 3-Oxoacyl-CoA (R00391, EC 2.3.1.16). Catalysed by acetyl-CoA acyltransferase 2: 111341661; acetyl-CoA acyltransferase: 111326969.
(2) 3-Oxoacyl-CoA <=> (3S)-3-Hydroxyacyl-CoA. (3S)-3-Hydroxyacyl-CoA + NAD+ <=> 3-Oxoacyl-CoA + NADH + H+ (R01778, EC 1.1.1.211, 1.1.1.35). Catalysed by 3-hydroxyacyl-CoA dehydrogenase: 111346544; enoyl-CoA hydratase / long-chain 3-hydroxyacyl-CoA dehydrogenase: 111326946.
(3) (3S)-3-Hydroxyacyl-CoA <=> trans-2,3-Dehydroacyl-CoA. (3S)-3-Hydroxyacyl-CoA <=> trans-2,3-Dehydroacyl-CoA + H2O (R02685, EC 4.2.1.17). Catalysed by enoyl-CoA hydratase: 111340302; enoyl-CoA hydratase / long-chain 3-hydroxyacyl-CoA dehydrogenase: 111326946.
(4) trans-2,3-Dehydroacyl-CoA => Acyl-CoA. Acyl-CoA + NADP+ <=> trans-2,3-Dehydroacyl-CoA + NADPH + H+ (R07162, EC 1.3.1.38). Catalysed by mitochondrial enoyl-[acyl-carrier protein] reductase / trans-2-enoyl-CoA reductase: 111322685.
(5) From the substrate of step 1: Butanoyl-CoA + Acetyl-CoA => 3-Oxohexanoyl-CoA. Acetyl-CoA + Butanoyl-CoA <=> CoA + 3-Oxohexanoyl-CoA (R01177, EC 2.3.1.16). Catalysed by acetyl-CoA acyltransferase 2: 111341661; acetyl-CoA acyltransferase: 111326969.
(6) 3-Oxohexanoyl-CoA <=> (S)-Hydroxyhexanoyl-CoA. (S)-Hydroxyhexanoyl-CoA + NAD+ <=> 3-Oxohexanoyl-CoA + NADH + H+ (R04748, EC 1.1.1.211, 1.1.1.35). Catalysed by 3-hydroxyacyl-CoA dehydrogenase: 111346544; enoyl-CoA hydratase / long-chain 3-hydroxyacyl-CoA dehydrogenase: 111326946.
(7) (S)-Hydroxyhexanoyl-CoA <=> trans-Hex-2-enoyl-CoA. (S)-Hydroxyhexanoyl-CoA <=> trans-Hex-2-enoyl-CoA + H2O (R04749, EC 4.2.1.17). Catalysed by enoyl-CoA hydratase: 111340302; enoyl-CoA hydratase / long-chain 3-hydroxyacyl-CoA dehydrogenase: 111326946.
(8) trans-Hex-2-enoyl-CoA => Hexanoyl-CoA. trans-Hex-2-enoyl-CoA + NADPH + H+ <=> Hexanoyl-CoA + NADP+ (R06985, EC 1.3.1.38). Catalysed by mitochondrial enoyl-[acyl-carrier protein] reductase / trans-2-enoyl-CoA reductase: 111322685.
(9) Hexanoyl-CoA + Acetyl-CoA => 3-Oxooctanoyl-CoA. Hexanoyl-CoA + Acetyl-CoA <=> CoA + 3-Oxooctanoyl-CoA (R04747, EC 2.3.1.16). Catalysed by acetyl-CoA acyltransferase 2: 111341661; acetyl-CoA acyltransferase: 111326969.
(10) 3-Oxooctanoyl-CoA <=> (S)-3-Hydroxyoctanoyl-CoA. (S)-3-Hydroxyoctanoyl-CoA + NAD+ <=> 3-Oxooctanoyl-CoA + NADH + H+ (R04745, EC 1.1.1.211, 1.1.1.35). Catalysed by 3-hydroxyacyl-CoA dehydrogenase: 111346544; enoyl-CoA hydratase / long-chain 3-hydroxyacyl-CoA dehydrogenase: 111326946.
(11) (S)-3-Hydroxyoctanoyl-CoA <=> trans-Oct-2-enoyl-CoA. (S)-3-Hydroxyoctanoyl-CoA <=> trans-Oct-2-enoyl-CoA + H2O (R04746, EC 4.2.1.17). Catalysed by enoyl-CoA hydratase: 111340302; enoyl-CoA hydratase / long-chain 3-hydroxyacyl-CoA dehydrogenase: 111326946.
(12) trans-Oct-2-enoyl-CoA => Octanoyl-CoA. Octanoyl-CoA + NADP+ <=> trans-Oct-2-enoyl-CoA + NADPH + H+ (R03776, EC 1.3.1.38). Catalysed by mitochondrial enoyl-[acyl-carrier protein] reductase / trans-2-enoyl-CoA reductase: 111322685.
(13) Octanoyl-CoA + Acetyl-CoA => 3-Oxodecanoyl-CoA. Octanoyl-CoA + Acetyl-CoA <=> CoA + 3-Oxodecanoyl-CoA (R03778, EC 2.3.1.16). Catalysed by acetyl-CoA acyltransferase 2: 111341661; acetyl-CoA acyltransferase: 111326969.
(14) 3-Oxodecanoyl-CoA <=> (S)-Hydroxydecanoyl-CoA. (S)-Hydroxydecanoyl-CoA + NAD+ <=> 3-Oxodecanoyl-CoA + NADH + H+ (R04743, EC 1.1.1.211, 1.1.1.35). Catalysed by 3-hydroxyacyl-CoA dehydrogenase: 111346544; enoyl-CoA hydratase / long-chain 3-hydroxyacyl-CoA dehydrogenase: 111326946.
(15) (S)-Hydroxydecanoyl-CoA <=> trans-Dec-2-enoyl-CoA. (S)-Hydroxydecanoyl-CoA <=> trans-Dec-2-enoyl-CoA + H2O (R04744, EC 4.2.1.17). Catalysed by enoyl-CoA hydratase: 111340302; enoyl-CoA hydratase / long-chain 3-hydroxyacyl-CoA dehydrogenase: 111326946.
(16) trans-Dec-2-enoyl-CoA => Decanoyl-CoA. Decanoyl-CoA + NADP+ <=> trans-Dec-2-enoyl-CoA + NADPH + H+ (R04753, EC 1.3.1.38). Catalysed by mitochondrial enoyl-[acyl-carrier protein] reductase / trans-2-enoyl-CoA reductase: 111322685.
(17) Decanoyl-CoA + Acetyl-CoA => 3-Oxododecanoyl-CoA. Decanoyl-CoA + Acetyl-CoA <=> CoA + 3-Oxododecanoyl-CoA (R04742, EC 2.3.1.16). Catalysed by acetyl-CoA acyltransferase 2: 111341661; acetyl-CoA acyltransferase: 111326969.
(18) 3-Oxododecanoyl-CoA <=> (S)-3-Hydroxydodecanoyl-CoA. (S)-3-Hydroxydodecanoyl-CoA + NAD+ <=> 3-Oxododecanoyl-CoA + NADH + H+ (R04741, EC 1.1.1.211, 1.1.1.35). Catalysed by 3-hydroxyacyl-CoA dehydrogenase: 111346544; enoyl-CoA hydratase / long-chain 3-hydroxyacyl-CoA dehydrogenase: 111326946.
(19) (S)-3-Hydroxydodecanoyl-CoA <=> 2-trans-Dodecenoyl-CoA. (S)-3-Hydroxydodecanoyl-CoA <=> 2-trans-Dodecenoyl-CoA + H2O (R04170, EC 4.2.1.17). Catalysed by enoyl-CoA hydratase: 111340302; enoyl-CoA hydratase / long-chain 3-hydroxyacyl-CoA dehydrogenase: 111326946.
(20) 2-trans-Dodecenoyl-CoA => Lauroyl-CoA. Lauroyl-CoA + NADP+ <=> 2-trans-Dodecenoyl-CoA + NADPH + H+ (R03856, EC 1.3.1.38). Catalysed by mitochondrial enoyl-[acyl-carrier protein] reductase / trans-2-enoyl-CoA reductase: 111322685.
(21) Lauroyl-CoA + Acetyl-CoA => 3-Oxotetradecanoyl-CoA. Lauroyl-CoA + Acetyl-CoA <=> CoA + 3-Oxotetradecanoyl-CoA (R03858, EC 2.3.1.16). Catalysed by acetyl-CoA acyltransferase 2: 111341661; acetyl-CoA acyltransferase: 111326969.
(22) 3-Oxotetradecanoyl-CoA <=> (S)-3-Hydroxytetradecanoyl-CoA. (S)-3-Hydroxytetradecanoyl-CoA + NAD+ <=> 3-Oxotetradecanoyl-CoA + NADH (R04739, EC 1.1.1.211, 1.1.1.35). Catalysed by 3-hydroxyacyl-CoA dehydrogenase: 111346544; enoyl-CoA hydratase / long-chain 3-hydroxyacyl-CoA dehydrogenase: 111326946.
(23) (S)-3-Hydroxytetradecanoyl-CoA <=> trans-Tetradec-2-enoyl-CoA. (S)-3-Hydroxytetradecanoyl-CoA <=> trans-Tetradec-2-enoyl-CoA + H2O (R04740, EC 4.2.1.17). Catalysed by enoyl-CoA hydratase: 111340302; enoyl-CoA hydratase / long-chain 3-hydroxyacyl-CoA dehydrogenase: 111326946.
(24) trans-Tetradec-2-enoyl-CoA => Tetradecanoyl-CoA. Tetradecanoyl-CoA + NADP+ <=> trans-Tetradec-2-enoyl-CoA + NADPH + H+ (R03989, EC 1.3.1.38). Catalysed by mitochondrial enoyl-[acyl-carrier protein] reductase / trans-2-enoyl-CoA reductase: 111322685.
(25) Tetradecanoyl-CoA + Acetyl-CoA => 3-Oxopalmitoyl-CoA. Tetradecanoyl-CoA + Acetyl-CoA <=> CoA + 3-Oxopalmitoyl-CoA (R03991, EC 2.3.1.16). Catalysed by acetyl-CoA acyltransferase 2: 111341661; acetyl-CoA acyltransferase: 111326969.
(26) 3-Oxopalmitoyl-CoA <=> (S)-3-Hydroxyhexadecanoyl-CoA. (S)-3-Hydroxyhexadecanoyl-CoA + NAD+ <=> 3-Oxopalmitoyl-CoA + NADH + H+ (R04737, EC 1.1.1.211, 1.1.1.35). Catalysed by 3-hydroxyacyl-CoA dehydrogenase: 111346544; enoyl-CoA hydratase / long-chain 3-hydroxyacyl-CoA dehydrogenase: 111326946.
(27) (S)-3-Hydroxyhexadecanoyl-CoA <=> trans-Hexadec-2-enoyl-CoA. (S)-3-Hydroxyhexadecanoyl-CoA <=> trans-Hexadec-2-enoyl-CoA + H2O (R04738, EC 4.2.1.17). Catalysed by enoyl-CoA hydratase: 111340302; enoyl-CoA hydratase / long-chain 3-hydroxyacyl-CoA dehydrogenase: 111326946.
(28) trans-Hexadec-2-enoyl-CoA => Palmitoyl-CoA. Palmitoyl-CoA + NADP+ <=> trans-Hexadec-2-enoyl-CoA + NADPH + H+ (R01278, EC 1.3.1.38). Catalysed by mitochondrial enoyl-[acyl-carrier protein] reductase / trans-2-enoyl-CoA reductase: 111322685.

Further reactions
* Palmitoyl-CoA => Hexadecanoic acid. Palmitoyl-CoA + H2O <=> CoA + Hexadecanoic acid (R01274, EC 3.1.2.2, 3.1.2.22). Catalysed by acyl-coenzyme A thioesterase 1/2/4: 111329196; palmitoyl-protein thioesterase: 111325151, 111327696; acyl-coenzyme A thioesterase 7: 111344207.
* Malonyl-CoA + Very-long-chain acyl-CoA => Very-long-chain 3-oxoacyl-CoA. Very-long-chain acyl-CoA + Malonyl-CoA <=> Very-long-chain 3-oxoacyl-CoA + CO2 + CoA (R10825, EC 2.3.1.199). Catalysed by elongation of very long chain fatty acids protein 5: 111340361, 111340376; elongation of very long chain fatty acids protein 4: 111321466, 111321467.
* Very-long-chain 3-oxoacyl-CoA => Very-long-chain (3R)-3-hydroxyacyl-CoA. Very-long-chain (3R)-3-hydroxyacyl-CoA + NADP+ <=> Very-long-chain 3-oxoacyl-CoA + NADPH + H+ (R10826, EC 1.1.1.330). Catalysed by 17beta-estradiol 17-dehydrogenase / very-long-chain 3-oxoacyl-CoA reductase: 111331594, 111331622.
* Very-long-chain (3R)-3-hydroxyacyl-CoA => Very-long-chain trans-2,3-dehydroacyl-CoA. Very-long-chain (3R)-3-hydroxyacyl-CoA <=> Very-long-chain trans-2,3-dehydroacyl-CoA + H2O (R10827, EC 4.2.1.134). Catalysed by very-long-chain (3R)-3-hydroxyacyl-CoA dehydratase: 111324704, 111341830.
* Very-long-chain trans-2,3-dehydroacyl-CoA => Long-chain acyl-CoA. Very-long-chain acyl-CoA + NADP+ <=> Very-long-chain trans-2,3-dehydroacyl-CoA + NADPH + H+ (R10828, EC 1.3.1.93). Catalysed by very-long-chain enoyl-CoA reductase: 111341682.
* Long-chain acyl-CoA => Long-chain fatty acid. Long-chain acyl-CoA + H2O <=> Long-chain fatty acid + CoA (R09450, EC 3.1.2.2). Catalysed by acyl-coenzyme A thioesterase 1/2/4: 111329196; acyl-coenzyme A thioesterase THEM4: 111321718; acyl-coenzyme A thioesterase 7: 111344207.

This pathway is Fatty acid elongation - Stylophora pistillata (Smooth Cauliflower Coral).
KEGG pathway spis00062
Class: Metabolism > Lipid metabolism

Modules complete in this genome
* Fatty acid elongation in endoplasmic reticulum (M00415)
* Fatty acid elongation in mitochondria (M00085)
